GMP biosynthesis in Syntrophaceticus schinkii

Class: Purine metabolism. Proteins placed by automatic annotation (unreviewed entries).

Other members. Genes: SSCH_1280002 (A0A0B7MJK1)
